Metabolic network bigg_iYO844 of Bacillus subtilis (strain 168): one group of reactions.

- Glutamate 5-kinase (GLU5K): ATP + L-glutamate => ADP + L-glutamyl 5-phosphate [cytoplasm]. Genes: proB or proJ
- Glycerate kinase (GLYCK): (R)-glycerate + ATP => ADP + H(+) + (2R)-3-phosphoglycerate [cytoplasm]. Genes: glxK
- Hydroxyethylthiazole kinase (HETZK): ATP + 5-(2-hydroxyethyl)-4-methylthiazole => ADP + H(+) + 4-methyl-5-(2-phosphooxyethyl)-thiazole [cytoplasm]. Genes: thiM
- Homoserine kinase (HSK): ATP + L-homoserine => ADP + O-phospho-L-homoserine + H(+) [cytoplasm]. Genes: thrB
- NAD kinase (NADK): NAD(+) + ATP => ADP + NADP(+) + H(+) [cytoplasm]. Genes: ppnKA
- NAD kinase dATP (NADK2): NAD(+) + dATP => NADP(+) + H(+) + dADP [cytoplasm]. Genes: ppnKA
- NAD kinase dGTP (NADK3): NAD(+) + dGTP => NADP(+) + H(+) + dGDP [cytoplasm]. Genes: ppnKA
- NAD kinase dCTP (NADK4): NAD(+) + dCTP => NADP(+) + H(+) + dCDP [cytoplasm]. Genes: ppnKA
- NAD kinase dTTP (NADK5): NAD(+) + dTTP => NADP(+) + dTDP + H(+) [cytoplasm]. Genes: ppnKA
- Nucleoside-diphosphate kinase (ATP:dTDP) (NDPK4): ADP + dTTP <=> ATP + dTDP [cytoplasm]. Genes: ndk
- Nucleoside-diphosphate kinase (ATP:dUDP) (NDPK6): ADP + dUTP <=> ATP + dUDP [cytoplasm]. Genes: ndk
- Nucleoside-diphosphate kinase (ATP:dCDP) (NDPK7): ADP + dCTP <=> ATP + dCDP [cytoplasm]. Genes: ndk
- Nucleoside-diphosphate kinase (ATP:dADP) (NDPK8): ADP + dATP <=> ATP + dADP [cytoplasm]. Genes: ndk
- Phosphomethylpyrimidine kinase (PMPK): 4-amino-2-methyl-5-(phosphooxymethyl)pyrimidine + ATP => 4-amino-2-methyl-5-(diphosphooxymethyl)pyrimidine + ADP [cytoplasm]. Genes: pdxK or thiD
- Pantothenate kinase (PNTK): ATP + (R)-pantothenate => ADP + H(+) + (R)-4'-phosphopantothenate [cytoplasm]. Genes: coaA
- Phosphoenolpyruvate synthase (PPS): ATP + pyruvate + H2O => AMP + 2 H(+) + phosphoenolpyruvate + phosphate [cytoplasm]. Genes: yppS
- Pyruvate kinase (PYK): ADP + H(+) + phosphoenolpyruvate => ATP + pyruvate [cytoplasm]. Genes: pyk
- Shikimate kinase (SHKK): ATP + shikimate => ADP + 3-phosphoshikimate + H(+) [cytoplasm]. Genes: aroK
- Thymidine kinase (ATP:thymidine) (TMDK1): ATP + thymidine => ADP + H(+) + dTMP [cytoplasm]. Genes: tdk
- Thiamine-phosphate kinase (TMPK): ATP + thiamine phosphate => ADP + thiamine diphosphate [cytoplasm]. Genes: thiL
- (URIDK2r_copy1/URIDK2r_copy2): ADP + dUDP <=> ATP + dUMP [cytoplasm]. Genes: cmk or pyrH or tmk
- Glucose-1-phosphate adenylyltransferase (GLGC): diphosphate + ADP-alpha-D-glucose <=> D-glucopyranose 1-phosphate + ATP + H(+) [cytoplasm]. Genes: glgC or glgD
- 2-amino-4-hydroxy-6-hydroxymethyldihydropteridine diphosphokinase (HPPK): ATP + 6-hydroxymethyl-7,8-dihydropterin => AMP + H(+) + (7,8-dihydropterin-6-yl)methyl diphosphate [cytoplasm]. Genes: folK
- Phospho-N-acetylmuramoyl-pentapeptide-transferase (meso-2,6-diaminopimelate) (PAPPT3): UDP-N-acetyl-alpha-D-muramoyl-L-alanyl-gamma-D-glutamyl-meso-2,6-diaminopimeloyl-D-alanyl-D-alanine + Undecaprenyl phosphate => UMP + H(+) + Undecaprenyl-diphospho-N-acetylmuramoyl-L-alanyl-D-glutamyl-meso-2,6-diaminopimeloyl-D-alanyl-D-alanine [cytoplasm]. Genes: mraY
- Phosphofructokinase (PFK_2): alpha-D-tagatopyranose 1-phosphate + ATP => ADP + D-tagatofuranose 1,6-bisphosphate + H(+) [cytoplasm]. Genes: pfkA
- L-ribulokinase (L-ribulose) (RBK_L1): ATP + L-Ribulose => ADP + L-ribulose 5-phosphate [cytoplasm]. Genes: araB
- UTP-glucose-1-phosphate uridylyltransferase (irreversible) (GALUi): UTP + D-glucopyranose 1-phosphate + H(+) <=> diphosphate + UDP-alpha-D-glucose [cytoplasm]. Genes: gtaB
- Acyl-carrier protein synthase (ACPS1): CoA + Apoprotein [acyl carrier protein] => adenosine 3',5'-bisphosphate + acyl carrier protein [cytoplasm]. Genes: acpS
- 4-(cytidine 5'-diphospho)-2-C-methyl-D-erythritol kinase (CDPMEK): ATP + 4-CDP-2-C-methyl-D-erythritol => ADP + 4-CDP-2-C-methyl-D-erythritol 2-phosphate + H(+) [cytoplasm]. Genes: ispE
- 2-C-methyl-D-erythritol 4-phosphate cytidylyltransferase (MEPCT): CTP + H(+) + 2-C-methyl-D-erythritol 4-phosphate => diphosphate + 4-CDP-2-C-methyl-D-erythritol [cytoplasm]. Genes: ispD
- Deoxyguanylate kinase (dGMP:ATP) (DGK1): ADP + dGDP <=> ATP + dGMP [cytoplasm]. Genes: gmk
- Deoxyguanosine kinase (DGNSK): ATP + 2'-deoxyguanosine => ADP + H(+) + dGMP [cytoplasm]. Genes: dgk
- Guanylate kinase (GMP:ATP) (GK1): GMP + ATP <=> GDP + ADP [cytoplasm]. Genes: gmk
- Guanylate kinase GMPdATP (GK2): GMP + dATP <=> GDP + dADP [cytoplasm]. Genes: gmk
- GTP diphosphokinase (GTPDPK): GTP + ATP => AMP + guanosine 3'-diphosphate 5'-triphosphate [cytoplasm]. Genes: rsh
- Hydroxymethylpyrimidine kinase (ATP) (HMPK1): 4-amino-5-hydroxymethyl-2-methylpyrimidine + ATP => 4-amino-2-methyl-5-(phosphooxymethyl)pyrimidine + ADP + H(+) [cytoplasm]. Genes: pdxK or thiD
- NAD kinase GTP (NADK1): GTP + NAD(+) => GDP + NADP(+) + H(+) [cytoplasm]. Genes: ppnKA
- Nucleoside-diphosphate kinase (ATP:UDP) (NDPK2): UTP + ADP <=> UDP + ATP [cytoplasm]. Genes: ndk
- Nucleoside-diphosphate kinase (ATP:CDP) (NDPK3): CDP + ATP <=> CTP + ADP [cytoplasm]. Genes: ndk
- Nicotinate-nucleotide adenylyltransferase (NNATr): deamido-NAD(+) + diphosphate <=> nicotinate beta-D-ribonucleotide + ATP + H(+) [cytoplasm]. Genes: nadD
- Sulfate adenylyltransferase (SADT): adenosine 5'-phosphosulfate + diphosphate <=> ATP + H(+) + sulfate [cytoplasm]. Genes: sat
- UMP kinase (UMPK): UMP + ATP => UDP + ADP [cytoplasm]. Genes: cmk or pyrH
- Uridine kinase ATPUridine (URIK1): uridine + ATP => ADP + UMP + H(+) [cytoplasm]. Genes: udk
- Uridine kinase (GTP:Uridine) (URIK2): uridine + GTP => GDP + UMP + H(+) [cytoplasm]. Genes: udk
- ITP:cytidine 5'-phosphotransferase (ITCY): ITP + cytidine => CMP + IDP + H(+) [cytoplasm]. Genes: udk
- Nucleoside diphosphate kinase ATPIDP (NDPK9): ITP + ADP <=> IDP + ATP [cytoplasm]. Genes: ndk
- Phosphoribosylpyrophosphate synthetase (PRPPS): alpha-D-ribofuranose 5-phosphate + ATP <=> 5-phospho-alpha-D-ribose 1-diphosphate + AMP + 3 H(+) [cytoplasm]. Genes: prs
- Uridine kinase (ITP:Uridine) (URIK3): uridine + ITP => IDP + UMP + H(+) [cytoplasm]. Genes: udk
- Adenylyl-sulfate kinase (ADSK): adenosine 5'-phosphosulfate + ATP <=> 3'-phosphoadenylyl sulfate + ADP + H(+) [cytoplasm]. Genes: cysC
- Adenosine kinase (ADNK1): adenosine + ATP => ADP + AMP + H(+) [cytoplasm]. Genes: dck
- Pantetheine-phosphate adenylyltransferase (PTPATi): 3'-dephospho-CoA + diphosphate <=> ATP + H(+) + (R)-4'-phosphopantetheine [cytoplasm]. Genes: coaD
- Nucleoside-diphosphate kinase (ATP:GDP) (NDPK1): GDP + ATP <=> GTP + ADP [cytoplasm]. Genes: ndk
- Cytidylate kinase (CMP) (CYTK1): CDP + ADP <=> CMP + ATP [cytoplasm]. Genes: cmk
- Dephospho-CoA kinase (DPCOAK): 3'-dephospho-CoA + ATP => ADP + CoA + H(+) [cytoplasm]. Genes: coaE
- Phosphoglycerate kinase (PGK): (2R)-3-phospho-glyceroyl phosphate + ADP <=> ATP + (2R)-3-phosphoglycerate [cytoplasm]. Genes: pgk
- 5-methylthioribose kinase (MTRK): ATP + 5-(methylsulfanyl)-D-ribose => ADP + 5-(methylsulfanyl)-alpha-D-ribose 1-phosphate + H(+) [cytoplasm]. Genes: mtnK
- Glycerol kinase (GLYK): ATP + glycerol => ADP + sn-glycerol 3-phosphate + H(+) [cytoplasm]. Genes: glpK
- Gluconokinase (GNKr): ADP + 6-phospho-D-gluconate + H(+) <=> D-gluconate + ATP [cytoplasm]. Genes: gntK
- UDP-N-acetylglucosamine diphosphorylase (UAGDP): UTP + N-acetyl-alpha-D-glucosamine 1-phosphate + H(+) <=> diphosphate + UDP-N-acetyl-alpha-D-glucosamine [cytoplasm]. Genes: glmU
- 2-dehydro-3-deoxygluconokinase (DDGLK): 2-dehydro-3-deoxy-D-gluconate + ATP => ADP + 2-dehydro-3-deoxy-6-phospho-D-gluconate + H(+) [cytoplasm]. Genes: kdgK
- Galactose 1 phosphate uridylyltransferase (GALT): UTP + alpha-D-galactose 1-phosphate + H(+) <=> UDP-alpha-D-galactose + diphosphate [cytoplasm]. Genes: galT
- Hexokinase (D-fructose:ATP) (HEX7): beta-D-fructose + ATP => beta-D-fructose 6-phosphate + ADP + H(+) [cytoplasm]. Genes: gmuE or ydjE
- Phosphofructokinase (PFK): beta-D-fructose 6-phosphate + ATP => ADP + beta-D-fructose 1,6-bisphosphate + H(+) [cytoplasm]. Genes: pfkA
- D-ribulokinase (D-ribulose) (RBK_Dr): ATP + D-ribulose => ADP + D-ribulose 5-phosphate + H(+) [cytoplasm]. Genes: araB
- Xylulokinase (XYLK): ATP + D-xylulose => ADP + D-xylulose 5-phosphate + H(+) [cytoplasm]. Genes: xylB
- Fructose-1-phosphate kinase (FRUK): beta-D-fructose 1-phosphate + ATP => ADP + beta-D-fructose 1,6-bisphosphate + H(+) [cytoplasm]. Genes: fruK
- Deoxyribokinase (DRBK): ADP + 2-deoxy-D-ribose 5-phosphate + H(+) <=> ATP + 2-deoxy-D-ribose [cytoplasm]. Genes: rbsK
- Rhamnulokinase (RMK): L-rhamnulose + ATP => ADP + L-rhamnulose 1-phosphate + H(+) [cytoplasm]. Genes: rhaB
- Glycerol-3-phosphate cytidylyltransferase (G3PCT): CTP + sn-glycerol 3-phosphate + H(+) => diphosphate + CDP-glycerol [cytoplasm]. Genes: tagD
- Ribokinase (RBK): ADP + alpha-D-ribofuranose 5-phosphate <=> D-ribose + ATP + H(+) [cytoplasm]. Genes: rbsK
- ATP:cytidine 5'-phosphotransferase (CYTDK1): cytidine + ATP => CMP + ADP + H(+) [cytoplasm]. Genes: udk
- Cytidine kinase (GTP) (CYTDK2): GTP + cytidine => GDP + CMP + H(+) [cytoplasm]. Genes: udk
- Hexokinase (D-glucose:ATP) (HEX1): D-glucose + ATP => ADP + D-glucose 6-phosphate + H(+) [cytoplasm]. Genes: glcK
- Galactokinase (GALKr): alpha-D-galactose + ATP => ADP + alpha-D-galactose 1-phosphate + H(+) [cytoplasm]. Genes: galK
- Riboflavin kinase (RBFK): ATP + 2 H(+) + riboflavin => ADP + FMN [cytoplasm]. Genes: ribC or ribR
- FMN adenylyltransferase (FMNAT): diphosphate + FAD <=> FMN + ATP + H(+) [cytoplasm]. Genes: ribC
- Acetylglutamate kinase (ACGK): ATP + N-acetyl-L-glutamate => ADP + N-acetyl-L-glutamyl 5-phosphate [cytoplasm]. Genes: argB
- ATPL arginine N phosphotransferase (ARGKr): ADP + N(omega)-phospho-L-arginine <=> ATP + L-arginine [cytoplasm]
- Aspartate kinase (ASPK): ADP + 4-phospho-L-aspartate <=> L-aspartate + ATP [cytoplasm]. Genes: dapG or lysCA or thrD
- Acetate kinase (ACKr): ADP + acetyl phosphate <=> ATP + acetate [cytoplasm]. Genes: ackA
- Deoxycytidine kinase (ADADir): ATP + 2'-deoxycytidine => ADP + H(+) + dCMP [cytoplasm]. Genes: dck
- Adenylate kinase (ADK1): 2 ADP <=> AMP + ATP [cytoplasm]. Genes: adk
- Adenylate kinase (Inorganic triphosphate) (ADK2): ADP + diphosphate <=> AMP + H(+) + triphosphate [cytoplasm]. Genes: adk
- Nicotinamide-nucleotide adenylyltransferase (NMNAT): diphosphate + NAD(+) <=> ATP + H(+) + beta-nicotinamide D-ribonucleotide [cytoplasm]. Genes: nadD
- ATP:pantetheine 4'-phosphotransferase (APNPT): ADP + H(+) + (R)-4'-phosphopantetheine <=> ATP + (R)-pantetheine [cytoplasm]. Genes: coaA
- Propionate kinase (PPAKr): propanoate + ATP <=> ADP + propanoyl phosphate [cytoplasm]. Genes: ackA
- Deoxyadenylate kinase (DADK): ADP + dADP <=> ATP + dAMP [cytoplasm]. Genes: adk
- Nucleoside-diphosphate kinase (ATP:dGDP) (NDPK5): ADP + dGTP <=> ATP + dGDP [cytoplasm]. Genes: ndk
- Butyrate kinase (BUTKr): ADP + butanoyl phosphate <=> ATP + butanoate [cytoplasm]. Genes: buk
- Cytidylate kinase (dCMP) (CYTK2): ADP + dCDP <=> ATP + dCMP [cytoplasm]. Genes: cmk
- Deoxyadenosine kinase (DADNK): ATP + 2'-deoxyadenosine => ADP + H(+) + dAMP [cytoplasm]. Genes: dck
- DTMP kinase (DTMPK): ADP + dTDP <=> ATP + dTMP [cytoplasm]. Genes: tmk
- Deoxyuridine kinase (ATP:Deoxyuridine) (DURIK1): ATP + 2'-deoxyuridine => ADP + H(+) + dUMP [cytoplasm]. Genes: tdk

Group: Transferases: transferring phosphorus-containing groups (EC 2.7)
